Carbohydrate-active enzymes of one genome, by CAZy family (locus or protein name [GenBank protein]).
Glycoside Hydrolases (GH) in 32 proteins; GlycosylTransferases (GT) in 16 proteins; Carbohydrate Esterases (CE) in 3 proteins; Carbohydrate-Binding Modules (CBM) in 4 proteins

GH2
  HCC74_05120 (UidA) [QOP50439.1]
  HCC74_07210 [QOP50820.1]
  HCC74_01620 (UidA) [QOP49798.1]
GH3
  HCC74_04005 [QOP50238.1]
GH13
  HCC74_11870 [QOP51752.1]
  HCC74_01535 [QOP49781.1]
  HCC74_01655 (GtfA) [QOP49805.1]
  HCC74_01650 [QOP49804.1]
GH20
  HCC74_04955 [QOP51663.1]
GH25
  HCC74_11530 [QOP51599.1]
  HCC74_05105 [QOP50438.1]
  HCC74_00650 [QOP49619.1]
  HCC74_01395 [QOP49754.1]
  HCC74_02930 [QOP50037.1]
GH28
  HCC74_04415 [QOP50312.1]
GH31
  HCC74_04325 [QOP50297.1]
GH36
  HCC74_05310 [QOP50475.1]
GH59
  HCC74_05125 [QOP50440.1]
GH65
  HCC74_10625 [QOP51433.1]
  HCC74_06420 [QOP50676.1]
  HCC74_03530 [QOP50148.1]
GH73
  HCC74_10820 [QOP51469.1]
  HCC74_10825 [QOP51470.1]
  HCC74_00840 [QOP51627.1]
  HCC74_06605 [QOP50711.1]
GH78
  HCC74_02900 [QOP51644.1]
GH88
  HCC74_04480 [QOP50325.1]
GH105
  HCC74_04425 [QOP50314.1]
GH115
  HCC74_07325 [QOP50842.1]
GH154
  HCC74_07220 [QOP50822.1]
GHnc
  HCC74_11575 [QOP51607.1]
GT2
  HCC74_04960 [QOP50411.1]
  HCC74_07625 [QOP50876.1]
  HCC74_06315 [QOP50658.1]
  HCC74_00605 [QOP49612.1]
GT4
  HCC74_00515 [QOP51623.1]
  HCC74_05620 [QOP50534.1]
  HCC74_03185 [QOP50085.1]
  HCC74_00510 [QOP49594.1]
GT8
  HCC74_02550 [QOP49969.1]
  HCC74_02535 [QOP49966.1]
GT26
  HCC74_11470 [QOP51589.1]
GT28
  HCC74_07740 (MurG) [QOP50898.1]
GT51
  HCC74_09735 [QOP51260.1]
  HCC74_10485 [QOP51407.1]
GT119
  HCC74_07990 [QOP50944.1]
  HCC74_08740 [QOP51067.1]
CE4
  HCC74_05250 [QOP51667.1]
  HCC74_04970 [QOP50413.1]
CE9
  HCC74_11485 (NagA) [QOP51592.1]
CBM50
  HCC74_06290 [QOP50653.1]
  HCC74_09565 [QOP51227.1]
CBM50+GHnc
  HCC74_06635 [QOP50716.1]
CBM96
  HCC74_07225 [QOP50823.1]

Name of this entry: Lentilactobacillus parabuchneri NSMJ16.